# Cell wall organisation > hemicellulose > heteromannan > biosynthesis > mannan synthase activities > mannan synthase (CSLD)

Organism: Lactuca sativa
Source: MapMan bin assignment (PLAZA 5.0)

Genes assigned to this bin (5):
- Lsat_1_v5_gn_3_19161
- Lsat_1_v5_gn_6_36881
- Lsat_1_v5_gn_6_61521
- Lsat_1_v5_gn_9_27001
- Lsat_1_v5_gn_9_47581

Identifier: 21.2.3.1.1.2
Parent bin: Cell wall organisation > hemicellulose > heteromannan > biosynthesis > mannan synthase activities
